Flp/Tad pili in Oceanisphaera profunda SM1222

Genome GCF_002157895.1 (Gammaproteobacteria); 9 of 12 orthologous groups present.

- CpaB, Flp/Tad pilus assembly protein CpaB/RcpC (COG3745): CBP31_RS14255 (WP_087038326.1, 264 aa)
- CpaC, Flp/Tad pilus assembly secretin CpaC/RcpA (COG4964): CBP31_RS14260 (WP_087038327.1, 477 aa)
- CpaE, Flp/Tad pilus assembly ATPase CpaE/TadZ, contains N-terminal REC/TadZ_N domain (COG4963): CBP31_RS14270 (WP_087038329.1, 405 aa)
- CpaF, Flp/Tad pilus assembly ATPase CpaF/TadA (COG4962): CBP31_RS14275 (WP_087038330.1, 435 aa)
- Flp, Flp/Tad pilus pilin protein Flp (COG3847): CBP31_RS14240 (WP_087038323.1, 62 aa)
- TadB, Flp/Tad pilus assembly platform protein TadB (COG4965): CBP31_RS14280 (WP_087038331.1, 324 aa)
- TadC, Flp/Tad pilus assembly platform protein TadC (COG2064): CBP31_RS14285 (WP_087038332.1, 324 aa)
- TadD, Flp/Tad pilus assembly pilotin TadD, contains TPR repeats (COG5010): CBP31_RS14290 (WP_087038333.1, 317 aa)
- TadE, Flp/Tad pilus assembly protein TadE/TadG (TadG includes C-terminal von Willebrand factor A (vWFA) domain) (COG4961): CBP31_RS14225 (WP_087038320.1, 194 aa), CBP31_RS14230 (WP_161492532.1, 195 aa)
Not found in this genome: CpaA (COG4960), RcpB (COG6008), TadF (COG6007)
